Coenzyme A biosynthesis in Brevibacillus nitrificans

Class: Cofactor biosynthesis. Proteins placed by automatic annotation (unreviewed entries).

Sub-pathway: CoA from (R)-pantothenate
Step 1 of 5: pantothenate kinase (EC 2.7.1.33). Genes: coaA (EDM59_14665, A0A3M8D778), coaX (EDM59_11895, A0A3M8DCE8)
  (R)-pantothenate + ATP = (R)-4'-phosphopantothenate + ADP + H(+) [RHEA:16373]
Step 3 of 5: phosphopantothenoylcysteine decarboxylase (EC 4.1.1.36); phosphopantothenate--cysteine ligase (CTP) (EC 6.3.2.5). Genes: coaBC (EDM59_02100, A0A3M8DIL8)
  N-[(R)-4-phosphopantothenoyl]-L-cysteine + H(+) = (R)-4'-phosphopantetheine + CO2 [RHEA:16793]
  (R)-4'-phosphopantothenate + L-cysteine + CTP = N-[(R)-4-phosphopantothenoyl]-L-cysteine + CMP + diphosphate + H(+) [RHEA:19397]
Step 4 of 5: pantetheine-phosphate adenylyltransferase (EC 2.7.7.3). Genes: coaD (EDM59_02650, A0A3M8DKV1)
  (R)-4'-phosphopantetheine + ATP + H(+) = 3'-dephospho-CoA + diphosphate [RHEA:19801]
Step 5 of 5: dephospho-CoA kinase (EC 2.7.1.24). Genes: coaE (EDM59_15180, A0A3M8D7N7)
  3'-dephospho-CoA + ATP = ADP + CoA + H(+) [RHEA:18245]
